Organism: Entomoplasma freundtii BARC 318, genome GCF_002804205.1 (Mycoplasmota); 3 of 12 orthologous groups of one pathway present.

- RlmH, 23S rRNA pseudoU1915 N3-methylase RlmH (COG1576; EC 2.1.1.177): EFREU_RS02065 (WP_100609384.1, 155 aa)
  pseudouridine(1915) in 23S rRNA + S-adenosyl-L-methionine = N(3)-methylpseudouridine(1915) in 23S rRNA + S-adenosyl-L-homocysteine + H(+)
- RluA, 23S rRNA- or tRNA-specific pseudouridine synthase RluA (COG0564; EC 5.4.99.28;EC 5.4.99.29): EFREU_RS02510 (WP_100609519.1, 311 aa), EFREU_RS03205 (WP_100609699.1, 301 aa)
  uridine(32) in tRNA = pseudouridine(32) in tRNA; uridine(746) in 23S rRNA = pseudouridine(746) in 23S rRNA
- YhaM, 23S rRNA maturation 3'-5' exoribonuclease YhaM (COG3481): EFREU_RS01050 (WP_232673626.1, 336 aa)
Not found in this genome: RlmE (COG0293), RlmF (COG3129), RlmJ (COG2961), RlmK (COG1092), RlmL (COG0116), RlmM (COG2933), RlmN (COG0820), RlhA (COG0826), MrnC (COG1939)

Pathway or system: 23S rRNA modification.
